# Solute transport > carrier-mediated transport > APC superfamily > NCS-2 family > solute transporter (NAT)

Organism: Lonicera japonica
Source: MapMan bin assignment (PLAZA 5.0)

Genes assigned to this bin (17):
- Lj1A1065T51
- Lj1A1168T70
- Lj1A1175T50
- Lj1A780T58
- Lj1C1190T0
- Lj1C222G10
- Lj2A533G47
- Lj2C993G3
- Lj3A1049G56
- Lj4A72T40
- Lj4A777G64
- Lj5A122G100
- Lj6A801T79
- Lj8A592T35
- Lj9A197T42
- Lj9A328T38
- Lj9A452T75

Identifier: 24.2.3.3.2
Parent bin: Solute transport > carrier-mediated transport > APC superfamily > NCS-2 family
